Organism: Zea mays CML52
Source: MaizeGDB_E2P2_CML52 E2P2 pathway table (computationally predicted pathway/genome database)

Steps:
1. UDP-α-D-glucose + H2O + 2 NAD+ => UDP-α-D-glucuronate + 2 NADH + 3 H+ (EC 1.1.1.22)
   enzyme: UDP-glucose 6-dehydrogenase, encoded by Zm00019ab049020, Zm00019ab056390, Zm00019ab204710, Zm00019ab440950

Genes (4): Zm00019ab049020, Zm00019ab056390, Zm00019ab204710, Zm00019ab440950

This is the pathway UDP-α-D-glucuronate biosynthesis (from UDP-glucose)

Identifier: PWY-7346
Synonyms: UDP-α-D-glucuronate biosynthesis; UDP-glucuronic acid biosynthesis (from UDP-glucose); UDP-GlcA biosynthesis
Pathway class: UDP-sugar Biosynthesis
Part of: UDP-α-D-xylose biosynthesis
Linked pathways: UDP-α-D-glucose -> UDP-α-D-glucose biosynthesis I
Evidence in the reference record: experimental

Summary (from the reference record of this pathway):
General Background UDP-α-D-glucuronate is a common compound found in all kingdoms of life. In some Gram-negative bacteria it is a precursor for synthesis of the O-antigen, a component of the outer membrane lipopolysaccharides (see superpathway of UDP-glucose-derived O-antigen building blocks biosynthesis), or of cell wall components such as colanic acid (see colanic acid building blocks biosynthesis). In some Gram-positive bacteria it is involved in the synthesis of the capsular polysaccharide [PMID 7929009]. In plants a large amount of the cell-wall biomass is derived from UDP-α-D-glucuronate through the complex interconversion of nucleotide sugars (for review see [PMID 15134748]). UDP-α-D-glucuronate is converted to a number of other sugars including UDP-α-D-galacturonate, UDP-α-D-xylose and UDP-β-L-arabinopyranose (see UDP-sugars interconversion), which form diverse plant cell wall hemicellulose polymers. In animals UDP-α-D-glucuronate is an intermediate in the synthesis of L-ascorbate by certain organsisms (see L-ascorbate biosynthesis IV and L-ascorbate biosynthesis V). The other anomeric form, β-D-glucuronate, is found in glycosaminoglycan side chains of proteoglycan core proteins and polymers, such as hyaluronan and chondroitin sulfate. It is also the substrate for liver glucuronosyltransferases that glucuronidate xenobiotics and some endogenous compounds in an important pathway for the metabolism of toxins and drugs. The resulting glucuronides are rapidly excreted through the biliary tract or kidneys (in [PMID 9737970]). About This Pathway The most common route for formation of UDP-α-D-glucuronate is by the hydroxylation of UDP-α-D-glucose, catalyzed by EC 1.1.1.22, UDP-glucose 6-dehydrogenase. A second route has been observed in plants, starting with the polyol myo-inositol (see UDP-α-D-glucuronate biosynthesis (from myo-inositol)).
